IMP biosynthesis via salvage pathway in Phialocephala subalpina

Class: Purine metabolism. Proteins placed by automatic annotation (unreviewed entries).

Other members. Genes: PAC_03704 (A0A1L7WM34)
